C5-Branched dibasic acid metabolism in Psychrobacter sp. (strain PRwf-1)
Subsystem of Path2Models BMID000000141787, a genome-scale metabolic model of Psychrobacter sp. (strain PRwf-1). It holds 5 reactions and 9 genes.
The model assigns no subsystems; reactions are grouped by the KEGG pathway of their KEGG reaction, so a group may be only a fragment of its pathway. Arrows are two-way because the pipeline did not curate directions.

- H2O + citraconate(2-) ⇌ D-erythro-3-methylmalate(2-) in the intracellular. R03898 (EC 4.2.1.35), encoded by PsycPRwf_1935 or PsycPRwf_1936.
- NADH(2-) + CO(2) + 2-oxobutanoate ⇌ D-erythro-3-methylmalate(2-) + NAD(+) in the intracellular. (2R,3S)-3-methylmalate:NAD+ oxidoreductase (EC 1.1.1.85, 1.1.1.n5), encoded by PsycPRwf_1934.
- H2O + citraconate(2-) ⇌ D-citramalate(2-) in the intracellular. (R)-2-Methylmalate hydro-lyase (EC 4.2.1.35), encoded by PsycPRwf_1935 or PsycPRwf_1936.
- H(+) + 2 pyruvate ⇌ CO(2) + 2-acetyllactate in the intracellular. pyruvate:pyruvate acetaldehydetransferase (decarboxylating) (EC 2.2.1.6, 4.1.3.18), encoded by PsycPRwf_0609 or PsycPRwf_0610 or MetaCyc_GHZF_621_MONOMER or MetaCyc_GHZF_620_MONOMER.
- CoA + itaconate(2-) + ATP ⇌ itaconyl-CoA(5-) + ADP + phosphate in the intracellular. Itaconate:CoA ligase (ADP-forming) (EC 6.2.1.5), encoded by PsycPRwf_0269 or PsycPRwf_0270.

Genes: PsycPRwf_1935, PsycPRwf_1936, PsycPRwf_1934, PsycPRwf_0609, PsycPRwf_0610, MetaCyc_GHZF_621_MONOMER, MetaCyc_GHZF_620_MONOMER, PsycPRwf_0269, PsycPRwf_0270